Organism: Candidatus Glomeribacter gigasporarum BEG34. Proteins placed by automatic annotation (unreviewed entries).

Member: D-alanine--D-alanine ligase (EC 6.3.2.4). Genes: ddlB (CAGGBEG34_220014, G2J919)
  2 D-alanine + ATP = D-alanyl-D-alanine + ADP + phosphate + H(+) [RHEA:11224]
Member: UDP-N-acetylmuramate dehydrogenase (EC 1.3.1.98). Genes: era (CAGGBEG34_1200003, G2J7C8)
  UDP-N-acetyl-alpha-D-muramate + NADP(+) = UDP-N-acetyl-3-O-(1-carboxyvinyl)-alpha-D-glucosamine + NADPH + H(+) [RHEA:12248]
Member: glutamate racemase (EC 5.1.1.3). Genes: murI (CAGGBEG34_250040, G2J9U1)
  L-glutamate = D-glutamate [RHEA:12813]
Member: UDP-N-acetylmuramoyl-L-alanine--D-glutamate ligase (EC 6.3.2.9). Genes: murD (CAGGBEG34_220009, G2J915)
  UDP-N-acetyl-alpha-D-muramoyl-L-alanine + D-glutamate + ATP = UDP-N-acetyl-alpha-D-muramoyl-L-alanyl-D-glutamate + ADP + phosphate + H(+) [RHEA:16429]
Member: UDP-N-acetylglucosamine 1-carboxyvinyltransferase (EC 2.5.1.7). Genes: murA (CAGGBEG34_180021, G2J7H2)
  phosphoenolpyruvate + UDP-N-acetyl-alpha-D-glucosamine = UDP-N-acetyl-3-O-(1-carboxyvinyl)-alpha-D-glucosamine + phosphate [RHEA:18681]
Member: UDP-N-acetylmuramate--L-alanine ligase (EC 6.3.2.8). Genes: murC (CAGGBEG34_220013, G2J918)
  UDP-N-acetyl-alpha-D-muramate + L-alanine + ATP = UDP-N-acetyl-alpha-D-muramoyl-L-alanine + ADP + phosphate + H(+) [RHEA:23372]
Member: UDP-N-acetylmuramoyl-L-alanyl-D-glutamate--2,6-diaminopimelate ligase (EC 6.3.2.13). Genes: murE (CAGGBEG34_220006, G2J912)
  UDP-N-acetyl-alpha-D-muramoyl-L-alanyl-D-glutamate + meso-2,6-diaminopimelate + ATP = UDP-N-acetyl-alpha-D-muramoyl-L-alanyl-gamma-D-glutamyl-meso-2,6-diaminopimelate + ADP + phosphate + H(+) [RHEA:23676]
Member: peptidoglycan glycosyltransferase (EC 2.4.99.28). Genes: mrcA (CAGGBEG34_200011, G2J8B6), ftsW (CAGGBEG34_220011, G2J916), mrdB (CAGGBEG34_250007, G2J9Q8)
  [GlcNAc-(1->4)-Mur2Ac(oyl-L-Ala-gamma-D-Glu-L-Lys-D-Ala-D-Ala)](n)-di-trans,octa-cis-undecaprenyl diphosphate + beta-D-GlcNAc-(1->4)-Mur2Ac(oyl-L-Ala-gamma-D-Glu-L-Lys-D-Ala-D-Ala)-di-trans,octa-cis-undecaprenyl diphosphate = [GlcNAc-(1->4)-Mur2Ac(oyl-L-Ala-gamma-D-Glu-L-Lys-D-Ala-D-Ala)](n+1)-di-trans,octa-cis-undecaprenyl diphosphate + di-trans,octa-cis-undecaprenyl diphosphate + H(+) [RHEA:23708]
Member: UDP-N-acetylmuramoyl-tripeptide--D-alanyl-D-alanine ligase (EC 6.3.2.10). Genes: murF (CAGGBEG34_220007, G2J913)
  D-alanyl-D-alanine + UDP-N-acetyl-alpha-D-muramoyl-L-alanyl-gamma-D-glutamyl-meso-2,6-diaminopimelate + ATP = UDP-N-acetyl-alpha-D-muramoyl-L-alanyl-gamma-D-glutamyl-meso-2,6-diaminopimeloyl-D-alanyl-D-alanine + ADP + phosphate + H(+) [RHEA:28374]
Member: phospho-N-acetylmuramoyl-pentapeptide-transferase (EC 2.7.8.13). Genes: mraY (CAGGBEG34_220008, G2J914)
  UDP-N-acetyl-alpha-D-muramoyl-L-alanyl-gamma-D-glutamyl-meso-2,6-diaminopimeloyl-D-alanyl-D-alanine + di-trans,octa-cis-undecaprenyl phosphate = di-trans,octa-cis-undecaprenyl diphospho-N-acetyl-alpha-D-muramoyl-L-alanyl-D-glutamyl-meso-2,6-diaminopimeloyl-D-alanyl-D-alanine + UMP [RHEA:28386]
Member: undecaprenyldiphospho-muramoylpentapeptide beta-N-acetylglucosaminyltransferase (EC 2.4.1.227). Genes: murG (CAGGBEG34_220012, G2J917)
  di-trans,octa-cis-undecaprenyl diphospho-N-acetyl-alpha-D-muramoyl-L-alanyl-D-glutamyl-meso-2,6-diaminopimeloyl-D-alanyl-D-alanine + UDP-N-acetyl-alpha-D-glucosamine = di-trans,octa-cis-undecaprenyl diphospho-[N-acetyl-alpha-D-glucosaminyl-(1->4)]-N-acetyl-alpha-D-muramoyl-L-alanyl-D-glutamyl-meso-2,6-diaminopimeloyl-D-alanyl-D-alanine + UDP + H(+) [RHEA:31227]
Other members. Genes: MrdA (CAGGBEG34_180027, G2J7H8), mviN (CAGGBEG34_210046, G2J8T5), FtsI (CAGGBEG34_220005, G2J911), CAGGBEG34_340018 (G2JB20)

Pathway: peptidoglycan biosynthesis (cell wall biogenesis) in Candidatus Glomeribacter gigasporarum BEG34.
